A KEGG organism pathway
Organism: Syntrophothermus lipocalidus (Prokaryotes > Bacteria > Clostridia > Syntrophothermus)
Genes are placed on KEGG's reference pathway by orthology. The organism may not use every step.

## Reaction sequence 1 (genes listed for only part of it)
1. L-Aspartate => 4-Phospho-L-aspartate. ATP + L-Aspartate <=> ADP + 4-Phospho-L-aspartate (R00480, EC 2.7.2.4). Catalysed by aspartate kinase: Slip_1467.
2. 4-Phospho-L-aspartate => L-Aspartate 4-semialdehyde. L-Aspartate 4-semialdehyde + Orthophosphate + NADP+ <=> 4-Phospho-L-aspartate + NADPH + H+ (R02291, EC 1.2.1.11). Catalysed by aspartate-semialdehyde dehydrogenase: Slip_1025.
3. L-Aspartate 4-semialdehyde <=> L-Homoserine. L-Homoserine + NAD+ <=> L-Aspartate 4-semialdehyde + NADH + H+ (R01773, EC 1.1.1.3). Catalysed by homoserine dehydrogenase: Slip_1468. Alternatively: L-Homoserine + NADP+ <=> L-Aspartate 4-semialdehyde + NADPH + H+ (R01775, EC 1.1.1.3). Catalysed by homoserine dehydrogenase: Slip_1468.
4. L-Homoserine => O-Phospho-L-homoserine. Reaction R01771. No gene is listed for this step.
5. O-Phospho-L-homoserine => L-Threonine. O-Phospho-L-homoserine + H2O <=> L-Threonine + Orthophosphate (R01466, EC 4.2.3.1). Catalysed by threonine synthase: Slip_1764.

## Further reactions
  Glycine <=> L-Serine. 5,10-Methylenetetrahydrofolate + Glycine + H2O <=> Tetrahydrofolate + L-Serine (R00945, EC 2.1.2.1). Catalysed by glycine hydroxymethyltransferase: Slip_2293.
  3-Phospho-D-glycerate <=> 3-Phosphonooxypyruvate. 3-Phospho-D-glycerate + NAD+ <=> 3-Phosphonooxypyruvate + NADH + H+ (R01513, EC 1.1.1.95). Catalysed by D-3-phosphoglycerate dehydrogenase / 2-oxoglutarate reductase: Slip_0010.
  Dihydrolipoylprotein => Lipoylprotein. Dihydrolipoylprotein + NAD+ <=> Lipoylprotein + NADH + H+ (R03815, EC 1.8.1.4). Catalysed by dihydrolipoyl dehydrogenase: Slip_2184.
  L-Serine => Phosphatidylserine. CDP-diacylglycerol + L-Serine <=> CMP + Phosphatidylserine (R01800, EC 2.7.8.8). Catalysed by CDP-diacylglycerol---serine O-phosphatidyltransferase: Slip_1096.
  L-Serine => L-Tryptophan. L-Serine + Indoleglycerol phosphate <=> L-Tryptophan + D-Glyceraldehyde 3-phosphate + H2O (R02722, EC 4.2.1.20). Catalysed by tryptophan synthase alpha chain: Slip_1749; tryptophan synthase beta chain: Slip_1750; tryptophan synthase beta chain: Slip_0534.
  2-Phospho-D-glycerate <=> 3-Phospho-D-glycerate (R01518, EC 5.4.2.12). Catalysed by 2,3-bisphosphoglycerate-independent phosphoglycerate mutase: Slip_1849; 2,3-bisphosphoglycerate-independent phosphoglycerate mutase: Slip_0290.

## Other genes on the map
  Slip_2188: glycine cleavage system H protein [K02437]

This pathway is Glycine, serine and threonine metabolism - Syntrophothermus lipocalidus.
KEGG pathway slp00260
Class: Metabolism > Amino acid metabolism
